TRNA-queuosine biosynthesis in Ferroacidibacillus organovorans

Class: tRNA modification. Proteins placed by automatic annotation (unreviewed entries).

Member: preQ1 synthase (EC 1.7.1.13). Genes: queF (ATW55_01675, A0A101XRA9), queF (B2M26_13735, A0A1V4ER39)
  7-aminomethyl-7-carbaguanine + 2 NADP(+) = 7-cyano-7-carbaguanine + 2 NADPH + 3 H(+) [RHEA:13409]
Member: tRNA-guanosine(34) preQ1 transglycosylase (EC 2.4.2.29). Genes: tgt (ATW55_10560, A0A101XNZ4), tgt (B2M26_10105, A0A1V4ETF4)
  7-aminomethyl-7-carbaguanine + guanosine(34) in tRNA = 7-aminomethyl-7-carbaguanosine(34) in tRNA + guanine [RHEA:24104]
Member: S-adenosylmethionine:tRNA ribosyltransferase-isomerase (EC 2.4.99.17). Genes: queA (ATW55_10565, A0A101XP46), queA (B2M26_10110, A0A162TDJ2)
  7-aminomethyl-7-carbaguanosine(34) in tRNA + S-adenosyl-L-methionine = epoxyqueuosine(34) in tRNA + adenine + L-methionine + 2 H(+) [RHEA:32155]
